Asparagine biosynthesis

Organism: Chlamydomonas reinhardtii
Source: Plant Reactome R-CRE-1119553; GO: obsolete L-asparagine biosynthetic process from oxaloacetate (GO:0019266)

Inferred computationally, by protein orthology, from the curated rice pathway; names of forms and residue numbers follow that pathway's proteins.

Parent pathway: Amino acid biosynthesis

Steps (the source gives no order):

(1) Conversion of L-Glu to L-Asp
L-Glu + OA => L-Asp + 2OG
Location: plastid stroma
Catalysed by: aspartate aminotransferase, L-aspartate:2-oxoglutarate transaminase activity (EC 2.6.1.1)
Where:
  L-Glu = L-glutamate(1-)
  OA = oxaloacetate(2-)
  L-Asp = L-aspartate(1-)
  2OG = 2-oxoglutarate(2-)
  aspartate aminotransferase = any of CHLRE_06g257950v5, CHLRE_02g147302v5

(2) Formation of L-Asn catalyzed by asparagine synthase
L-Gln + L-Asp + ATP + H2O => PPi + L-Glu + L-Asn + AMP
Location: cytosol
Catalysed by: CHLRE_01g004300v5, asparagine synthase (glutamine-hydrolyzing) activity (EC 6.3.5.4)
Where:
  L-Gln = L-glutamine zwitterion
  L-Asn = L-asparagine zwitterion
Follows, from another pathway: Aspartate aminotransferase (in Aspartate biosynthesis I)

(3) Formation of L-Asn catalyzed by aspartate-ammonia ligase
L-Asp + NH3 + ATP => PPi + L-Asn + AMP
Location: cytosol
Catalysed by: CHLRE_01g004300v5, aspartate-ammonia ligase activity (EC 6.3.1.1)

Genes (3): CHLRE_01g004300v5, CHLRE_02g147302v5, CHLRE_06g257950v5